XMP biosynthesis via salvage pathway in Veronia pacifica

Class: Purine metabolism. Proteins placed by automatic annotation (unreviewed entries).

Sub-pathway: XMP from xanthine
Step 1 of 1: xanthine phosphoribosyltransferase (EC 2.4.2.22); hypoxanthine phosphoribosyltransferase (EC 2.4.2.8). Genes: gpt (A8L45_14860, A0A1C3EF69)
  XMP + diphosphate = xanthine + 5-phospho-alpha-D-ribose 1-diphosphate [RHEA:10800]
  IMP + diphosphate = hypoxanthine + 5-phospho-alpha-D-ribose 1-diphosphate [RHEA:17973]
  GMP + diphosphate = guanine + 5-phospho-alpha-D-ribose 1-diphosphate [RHEA:25424]
